Biotin metabolism - Acetobacter senegalensis
KEGG pathway asz00780
Organism: Acetobacter senegalensis (Prokaryotes > Bacteria > Alphaproteobacteria > Acetobacter)
The steps and any description are KEGG's general ones. This genome's genes are matched to them by orthology.
Class: Metabolism > Metabolism of cofactors and vitamins

Pimeloyl-ACP biosynthesis, BioC-BioH pathway, malonyl-ACP => pimeloyl-ACP (module M00572, complete in this genome):
1) Malonyl-[acyl-carrier protein] => Malonyl-[acp] methyl ester. S-Adenosyl-L-methionine + Malonyl-[acyl-carrier protein] <=> S-Adenosyl-L-homocysteine + Malonyl-[acp] methyl ester (R09543, EC 2.1.1.197). Catalysed by malonyl-CoA O-methyltransferase: ASN_3773.
2) Malonyl-[acp] methyl ester => 3-Ketoglutaryl-[acp] methyl ester. Malonyl-[acp] methyl ester + Malonyl-[acyl-carrier protein] <=> 3-Ketoglutaryl-[acp] methyl ester + CO2 + Acyl-carrier protein (R10115, EC 2.3.1.179). Catalysed by 3-oxoacyl-[acyl-carrier-protein] synthase II: fabF (ASN_3676).
3) 3-Ketoglutaryl-[acp] methyl ester => 3-Hydroxyglutaryl-[acp] methyl ester. 3-Ketoglutaryl-[acp] methyl ester + NADPH + H+ <=> 3-Hydroxyglutaryl-[acp] methyl ester + NADP+ (R10116, EC 1.1.1.100). Catalysed by 3-oxoacyl-[acyl-carrier protein] reductase: ASN_1343, ASN_2109, fabG (ASN_1928), fabG (ASN_3673), fabG (ASN_3217).
4) 3-Hydroxyglutaryl-[acp] methyl ester => Enoylglutaryl-[acp] methyl ester. 3-Hydroxyglutaryl-[acp] methyl ester <=> Enoylglutaryl-[acp] methyl ester + H2O (R10117, EC 4.2.1.59). Catalysed by 3-hydroxyacyl-[acyl-carrier-protein] dehydratase: fabZ (ASN_2864).
5) Enoylglutaryl-[acp] methyl ester => Glutaryl-[acp] methyl ester. Enoylglutaryl-[acp] methyl ester + NADPH + H+ <=> Glutaryl-[acp] methyl ester + NADP+ (R10118, EC 1.3.1.10). Catalysed by enoyl-[acyl-carrier protein] reductase I: fabI (ASN_3707).
6) Glutaryl-[acp] methyl ester => 3-Ketopimeloyl-[acp] methyl ester. Glutaryl-[acp] methyl ester + Malonyl-[acyl-carrier protein] <=> 3-Ketopimeloyl-[acp] methyl ester + CO2 + Acyl-carrier protein (R10119, EC 2.3.1.179). Catalysed by 3-oxoacyl-[acyl-carrier-protein] synthase II: fabF.
7) 3-Ketopimeloyl-[acp] methyl ester => 3-Hydroxypimeloyl-[acp] methyl ester. 3-Ketopimeloyl-[acp] methyl ester + NADPH + H+ <=> 3-Hydroxypimeloyl-[acp] methyl ester + NADP+ (R10120, EC 1.1.1.100). Catalysed by 3-oxoacyl-[acyl-carrier protein] reductase: ASN_1343, ASN_2109, fabG.
8) 3-Hydroxypimeloyl-[acp] methyl ester => Enoylpimeloyl-[acp] methyl ester. 3-Hydroxypimeloyl-[acp] methyl ester <=> Enoylpimeloyl-[acp] methyl ester + H2O (R10121, EC 4.2.1.59). Catalysed by 3-hydroxyacyl-[acyl-carrier-protein] dehydratase: fabZ.
9) Enoylpimeloyl-[acp] methyl ester => Pimeloyl-[acyl-carrier protein] methyl ester. Enoylpimeloyl-[acp] methyl ester + NADPH + H+ <=> Pimeloyl-[acyl-carrier protein] methyl ester + NADP+ (R10122, EC 1.3.1.10). Catalysed by enoyl-[acyl-carrier protein] reductase I: fabI.
10) Pimeloyl-[acyl-carrier protein] methyl ester => Pimeloyl-[acyl-carrier protein]. Pimeloyl-[acyl-carrier protein] methyl ester + H2O <=> Pimeloyl-[acyl-carrier protein] + Methanol (R09725, EC 3.1.1.85). Catalysed by pimeloyl-[acyl-carrier protein] methyl ester esterase: ASN_3774.

Biotin biosynthesis, pimeloyl-ACP/CoA => biotin (module M00123, complete in this genome):
1) Pimeloyl-[acyl-carrier protein] => 8-Amino-7-oxononanoate. Pimeloyl-[acyl-carrier protein] + L-Alanine <=> 8-Amino-7-oxononanoate + Acyl-carrier protein + CO2 (R10124, EC 2.3.1.47). Catalysed by 8-amino-7-oxononanoate synthase: bioF (ASN_3120), bioF (ASN_3775).
2) New starting compound: Pimeloyl-CoA => 8-Amino-7-oxononanoate. Pimeloyl-CoA + L-Alanine <=> 8-Amino-7-oxononanoate + CoA + CO2 (R03210, EC 2.3.1.47). Catalysed by 8-amino-7-oxononanoate synthase: bioF.
3) 8-Amino-7-oxononanoate => 7,8-Diaminononanoate. S-Adenosyl-L-methionine + 8-Amino-7-oxononanoate <=> S-Adenosyl-4-methylthio-2-oxobutanoate + 7,8-Diaminononanoate (R03231, EC 2.6.1.62). Catalysed by adenosylmethionine---8-amino-7-oxononanoate aminotransferase: bioA (ASN_3776).
4) 7,8-Diaminononanoate => Dethiobiotin. ATP + 7,8-Diaminononanoate + CO2 <=> ADP + Orthophosphate + Dethiobiotin (R03182, EC 6.3.3.3). Catalysed by dethiobiotin synthetase: ASN_3773.
5) Dethiobiotin => Biotin. Dethiobiotin + Sulfur donor + 2 S-Adenosyl-L-methionine + 2 e- + 2 H+ <=> Biotin + 2 L-Methionine + 2 5'-Deoxyadenosine (R01078, EC 2.8.1.6). Catalysed by biotin synthase: bioB (ASN_3699).

Further reactions:
8-Amino-7-(carboxyamino)nonanoate => Dethiobiotin. 8-Amino-7-(carboxyamino)nonanoate + ATP <=> Dethiobiotin + ADP + Orthophosphate (R12934, EC 6.3.3.3). Catalysed by dethiobiotin synthetase: ASN_3773.
Biotin => Biotinyl-5'-AMP. ATP + Biotin <=> Diphosphate + Biotinyl-5'-AMP (R01074, EC 6.3.4.15). Catalysed by BirA family transcriptional regulator, biotin operon repressor / biotin---[acetyl-CoA-carboxylase] ligase: birA (ASN_3099).
Biotinyl-5'-AMP => Holo-[carboxylase]. Biotinyl-5'-AMP + Apo-[carboxylase] <=> AMP + Holo-[carboxylase] (R05145, EC 6.3.4.15). Catalysed by BirA family transcriptional regulator, biotin operon repressor / biotin---[acetyl-CoA-carboxylase] ligase: birA.

Modules complete in this genome:
Biotin biosynthesis, pimeloyl-ACP/CoA => biotin (M00123)
Pimeloyl-ACP biosynthesis, BioC-BioH pathway, malonyl-ACP => pimeloyl-ACP (M00572)
